# Ubiquinone and other terpenoid-quinone biosynthesis - Vibrio atlanticus
KEGG pathway vsp00130
Organism: Vibrio atlanticus (Prokaryotes > Bacteria > other Gammaproteobacteria > Vibrio)
Derived from the reference map by orthology, which does not show that the pathway is active here.
Class: Metabolism > Metabolism of cofactors and vitamins

Ubiquinone (UQ), also called coenzyme Q, and plastoquinone (PQ) are electron carriers in oxidative phosphorylation and photosynthesis, respectively. The quinoid nucleus of ubiquinone is derived from the shikimate pathway; 4-hydroxybenzoate is directly formed from chorismate in bacteria, while it can be formed from either chorismate or tyrosine in yeast. The following biosynthesis of terpenoid moiety involves reactions of prenylation, decarboxylation, and three hydroxylations alternating with three methylations. The order of these reactions are somewhat different between bacteria and yeast. Phylloquinone (vitamin K1), menaquinone (vitamin K2), and tocopherol (vitamin E) are fat-soluble vitamins. Phylloquinone is a compound present in all photosynthetic plants serving as a cofactor for photosystem I-mediated electron transport. Menaquinone is an obligatory component of the electron-transfer pathway in bacteria.

## Menaquinone biosynthesis, chorismate (+ polyprenyl-PP) => menaquinol (module M00116, complete in this genome)
Step 1: Chorismate <=> Isochorismate (R01717, EC 5.4.4.2). Catalysed by menaquinone-specific isochorismate synthase: VS_2192.
Step 2: Isochorismate => 2-Succinyl-5-enolpyruvyl-6-hydroxy-3-cyclohexene-1-carboxylate. Isochorismate + 2-Oxoglutarate <=> 2-Succinyl-5-enolpyruvyl-6-hydroxy-3-cyclohexene-1-carboxylate + CO2 (R08165, EC 2.2.1.9). Catalysed by 2-succinyl-5-enolpyruvyl-6-hydroxy-3-cyclohexene-1-carboxylate synthase: VS_2191.
Step 3: 2-Succinyl-5-enolpyruvyl-6-hydroxy-3-cyclohexene-1-carboxylate => (1R,6R)-6-Hydroxy-2-succinylcyclohexa-2,4-diene-1-carboxylate. 2-Succinyl-5-enolpyruvyl-6-hydroxy-3-cyclohexene-1-carboxylate <=> (1R,6R)-6-Hydroxy-2-succinylcyclohexa-2,4-diene-1-carboxylate + Pyruvate (R08166, EC 4.2.99.20). Catalysed by 2-succinyl-6-hydroxy-2,4-cyclohexadiene-1-carboxylate synthase: VS_2190.
Step 4: (1R,6R)-6-Hydroxy-2-succinylcyclohexa-2,4-diene-1-carboxylate => 2-Succinylbenzoate. 2-Succinylbenzoate + H2O <=> (1R,6R)-6-Hydroxy-2-succinylcyclohexa-2,4-diene-1-carboxylate (R04031, EC 4.2.1.113). Catalysed by o-succinylbenzoate synthase: VS_2188.
Step 5: 2-Succinylbenzoate => 2-Succinylbenzoyl-CoA. ATP + 2-Succinylbenzoate + CoA <=> AMP + Diphosphate + 2-Succinylbenzoyl-CoA (R04030, EC 6.2.1.26). Catalysed by o-succinylbenzoate---CoA ligase: VS_2187.
Step 6: 2-Succinylbenzoyl-CoA <=> 1,4-Dihydroxy-2-naphthoyl-CoA. 2-Succinylbenzoyl-CoA <=> 1,4-Dihydroxy-2-naphthoyl-CoA + H2O (R07263, EC 4.1.3.36). Catalysed by naphthoate synthase: VS_2189.
Step 7: 1,4-Dihydroxy-2-naphthoyl-CoA => 1,4-Dihydroxy-2-naphthoate. 1,4-Dihydroxy-2-naphthoyl-CoA + H2O <=> 1,4-Dihydroxy-2-naphthoate + CoA (R07262, EC 3.1.2.28). Catalysed by 1,4-dihydroxy-2-naphthoyl-CoA hydrolase: VS_II0770.
Step 8: 1,4-Dihydroxy-2-naphthoate + all-trans-Polyprenyl diphosphate => Demethylmenaquinol. all-trans-Polyprenyl diphosphate + 1,4-Dihydroxy-2-naphthoate <=> Demethylmenaquinol + Diphosphate + CO2 (R10757, EC 2.5.1.74). Catalysed by 1,4-dihydroxy-2-naphthoate polyprenyltransferase: VS_2903.
Step 9: Demethylmenaquinol => Menaquinol. Demethylmenaquinol + S-Adenosyl-L-methionine <=> Menaquinol + S-Adenosyl-L-homocysteine (R09736, EC 2.1.1.163). Catalysed by demethylmenaquinone methyltransferase / 2-methoxy-6-polyprenyl-1,4-benzoquinol methylase: VS_0098.

## Ubiquinone biosynthesis, prokaryotes, chorismate (+ polyprenyl-PP) => ubiquinol (module M00117, complete in this genome)
Step 1: Chorismate <=> 4-Hydroxybenzoate. 4-Hydroxybenzoate + Pyruvate <=> Chorismate (R01302, EC 4.1.3.40). Catalysed by chorismate lyase: VS_3013.
Step 2: 4-Hydroxybenzoate + all-trans-Polyprenyl diphosphate => 4-Hydroxy-3-polyprenylbenzoate. all-trans-Polyprenyl diphosphate + 4-Hydroxybenzoate <=> 4-Hydroxy-3-polyprenylbenzoate + Diphosphate (R05000, EC 2.5.1.39). Catalysed by 4-hydroxybenzoate polyprenyltransferase: VS_3012.
Step 3: 4-Hydroxy-3-polyprenylbenzoate => 2-Polyprenylphenol. 2-Polyprenylphenol + CO2 <=> 4-Hydroxy-3-polyprenylbenzoate (R04985, EC 4.1.1.98). Catalysed by 4-hydroxy-3-polyprenylbenzoate decarboxylase: VS_3069; flavin prenyltransferase: VS_2769.
Step 4: 2-Polyprenylphenol => 2-Polyprenyl-6-hydroxyphenol. 2-Polyprenylphenol + NADPH + H+ + Oxygen <=> 2-Polyprenyl-6-hydroxyphenol + NADP+ + H2O (R08768, EC 1.14.13.240). Catalysed by 2-polyprenylphenol 6-hydroxylase: VS_2633.
Step 5: 2-Polyprenyl-6-hydroxyphenol => 2-Polyprenyl-6-methoxyphenol. 2-Polyprenyl-6-hydroxyphenol + S-Adenosyl-L-methionine <=> 2-Polyprenyl-6-methoxyphenol + S-Adenosyl-L-homocysteine (R08769, EC 2.1.1.222). Catalysed by 2-polyprenyl-6-hydroxyphenyl methylase / 3-demethylubiquinone-9 3-methyltransferase: VS_1937.
Step 6: 2-Polyprenyl-6-methoxyphenol => 2-Methoxy-6-all-trans-polyprenyl-1,4-benzoquinol. 2-Polyprenyl-6-methoxyphenol + Oxygen <=> 2-Methoxy-6-all-trans-polyprenyl-1,4-benzoquinol + H2O (R12658, EC 1.14.13.-). Catalysed by 2-octaprenyl-6-methoxyphenol hydroxylase: VS_2634.
Step 7: 2-Methoxy-6-all-trans-polyprenyl-1,4-benzoquinol => 5-Methoxy-2-methyl-3-(all-trans-polyprenyl)benzene-1,4-diol. S-Adenosyl-L-methionine + 2-Methoxy-6-all-trans-polyprenyl-1,4-benzoquinol <=> S-Adenosyl-L-homocysteine + 5-Methoxy-2-methyl-3-(all-trans-polyprenyl)benzene-1,4-diol (R09737, EC 2.1.1.201). Catalysed by demethylmenaquinone methyltransferase / 2-methoxy-6-polyprenyl-1,4-benzoquinol methylase: VS_0098.
Step 8: 5-Methoxy-2-methyl-3-(all-trans-polyprenyl)benzene-1,4-diol => 3-Demethylubiquinol. 5-Methoxy-2-methyl-3-(all-trans-polyprenyl)benzene-1,4-diol + Reduced acceptor + Oxygen <=> 3-Demethylubiquinol + Acceptor + H2O (R12067, EC 1.14.99.60). Catalysed by 3-demethoxyubiquinol 3-hydroxylase: VS_0725.
Step 9: 3-Demethylubiquinol => Ubiquinol. S-Adenosyl-L-methionine + 3-Demethylubiquinol <=> S-Adenosyl-L-homocysteine + Ubiquinol (R12657, EC 2.1.1.64). Catalysed by 2-polyprenyl-6-hydroxyphenyl methylase / 3-demethylubiquinone-9 3-methyltransferase: VS_1937.

## Ubiquinone biosynthesis, O2-independent, prokaryotes, chorismate (+ polyprenyl-PP) => ubiquinol (module M00989, complete in this genome)
Step 1: Chorismate <=> 4-Hydroxybenzoate. Reaction R01302 (VS_3013), as in step 1 of module M00117.
Step 2: 4-Hydroxybenzoate + all-trans-Polyprenyl diphosphate => 4-Hydroxy-3-polyprenylbenzoate. Reaction R05000 (VS_3012), as in step 2 of module M00117.
Step 3: 4-Hydroxy-3-polyprenylbenzoate => 2-Polyprenylphenol. Reaction R04985 (VS_3069, VS_2769), as in step 3 of module M00117.
Step 4: 2-Polyprenylphenol => 2-Polyprenyl-6-hydroxyphenol. 2-Polyprenylphenol + Prephenate + Acceptor <=> 2-Polyprenyl-6-hydroxyphenol + Phenylpyruvate + CO2 + Reduced acceptor (R13439, EC 1.97.1.15). Catalysed by 2-(all-trans-polyprenyl)phenol 6-hydroxylase (prephenate) UbiU: VS_2473; 2-(all-trans-polyprenyl)phenol 6-hydroxylase (prephenate) UbiV: VS_2474.
Step 5: 2-Polyprenyl-6-hydroxyphenol => 2-Polyprenyl-6-methoxyphenol. Reaction R08769 (VS_1937), as in step 5 of module M00117.
Step 6: 2-Polyprenyl-6-methoxyphenol => 2-Methoxy-6-all-trans-polyprenyl-1,4-benzoquinol. 2-Polyprenyl-6-methoxyphenol + Prephenate + Acceptor <=> 2-Methoxy-6-all-trans-polyprenyl-1,4-benzoquinol + Phenylpyruvate + CO2 + Reduced acceptor (R13440, EC 1.97.1.15). Catalysed by 2-(all-trans-polyprenyl)phenol 6-hydroxylase (prephenate) UbiU: VS_2473; 2-(all-trans-polyprenyl)phenol 6-hydroxylase (prephenate) UbiV: VS_2474.
Step 7: 2-Methoxy-6-all-trans-polyprenyl-1,4-benzoquinol => 5-Methoxy-2-methyl-3-(all-trans-polyprenyl)benzene-1,4-diol. Reaction R09737 (VS_0098), as in step 7 of module M00117.
Step 8: 5-Methoxy-2-methyl-3-(all-trans-polyprenyl)benzene-1,4-diol => 3-Demethylubiquinol. 5-Methoxy-2-methyl-3-(all-trans-polyprenyl)benzene-1,4-diol + Prephenate + Acceptor <=> 3-Demethylubiquinol + Phenylpyruvate + CO2 + Reduced acceptor (R13441, EC 1.97.1.15). Catalysed by 2-(all-trans-polyprenyl)phenol 6-hydroxylase (prephenate) UbiU: VS_2473; 2-(all-trans-polyprenyl)phenol 6-hydroxylase (prephenate) UbiV: VS_2474.
Step 9: 3-Demethylubiquinol => Ubiquinol. Reaction R12657 (VS_1937), as in step 9 of module M00117.

## Further reactions
  Phylloquinone => Phylloquinol. Phylloquinone + NADH + H+ <=> Phylloquinol + NAD+ (R03816, EC 1.6.5.2). Catalysed by NAD(P)H dehydrogenase (quinone): VS_2313.
  Links 2-Polyprenyl-3-methyl-6-methoxy-1,4-benzoquinone and 2-Polyprenyl-3-methyl-5-hydroxy-6-methoxy-1,4-benzoquinone. 2-Polyprenyl-3-methyl-6-methoxy-1,4-benzoquinone + Reduced acceptor + Oxygen <=> 2-Polyprenyl-3-methyl-5-hydroxy-6-methoxy-1,4-benzoquinone + Acceptor + H2O (R08775, EC 1.14.13.-). Catalysed by 3-demethoxyubiquinol 3-hydroxylase: VS_0725.
  Menaquinone => Menaquinol. Menaquinone + H+ + NADH <=> Menaquinol + NAD+ (R02964, EC 1.6.5.2). Catalysed by NAD(P)H dehydrogenase (quinone): VS_2313.
  3-(4-Hydroxyphenyl)pyruvate => Homogentisate. 3-(4-Hydroxyphenyl)pyruvate + Oxygen <=> Homogentisate + CO2 (R02521, EC 1.13.11.27). Catalysed by 4-hydroxyphenylpyruvate dioxygenase: VS_II1521.
  2-Polyprenyl-6-methoxyphenol + Oxygen <=> 2-Polyprenyl-6-methoxy-1,4-benzoquinone + H2O (R08773, EC 1.14.13.-). Catalysed by 2-octaprenyl-6-methoxyphenol hydroxylase: VS_2634.
  2-Polyprenyl-6-methoxy-1,4-benzoquinone + S-Adenosyl-L-methionine <=> 2-Polyprenyl-3-methyl-6-methoxy-1,4-benzoquinone + S-Adenosyl-L-homocysteine (R08774). Catalysed by demethylmenaquinone methyltransferase / 2-methoxy-6-polyprenyl-1,4-benzoquinol methylase: VS_0098.

## Other genes on the map
  VS_2471: Similar to putative lipid carrier protein [K24843]

## Modules complete in this genome
  Menaquinone biosynthesis, chorismate (+ polyprenyl-PP) => menaquinol (M00116)
  Ubiquinone biosynthesis, prokaryotes, chorismate (+ polyprenyl-PP) => ubiquinol (M00117)
  Ubiquinone biosynthesis, O2-independent, prokaryotes, chorismate (+ polyprenyl-PP) => ubiquinol (M00989)
